# LOC104108716 targets

Organism: Nicotiana tomentosiformis
Source: PlantRegMap

Genes with the motif in their promoter (526):
LOC104089285, LOC104119599, LOC104113169, LOC104102592, LOC104119720, LOC104109544, LOC104108377, LOC104102674, LOC104085324, LOC104116179, LOC104120751, LOC104085190, LOC104085362, TRNAP-UGG, LOC104113585, LOC104097288, LOC104092579, LOC104110320, LOC104108951, LOC104093657, LOC104120558, LOC104097302, LOC104121529, LOC104096814, LOC104104597,
LOC104121415, LOC104119763, LOC104088029, LOC104085066, LOC104086784, LOC104109264, LOC104116947, LOC104090163, LOC104116942, LOC104116461, LOC104119237, LOC104103295, LOC104095369, LOC104091270, LOC104099107, LOC104106534, LOC104118368, LOC104086568, LOC104118606, LOC104102869, LOC104116755, LOC104085900, LOC104106557, LOC104117454, LOC104093488,
LOC104108056, LOC104095656, LOC104086581, LOC104110023, LOC104103895, LOC104111536, LOC104087188, LOC104114595, LOC104104826, LOC104098063, LOC104087816, LOC104087514, LOC104103304, LOC104102253, LOC104115017, LOC104085332, LOC104112153, LOC104091717, LOC104114667, LOC104097207, LOC104109881, LOC104085358, LOC104111656, LOC104085295, LOC104098874,
LOC104102708, LOC104105661, LOC104097017, LOC104086878, LOC104102303, LOC104112550, LOC104097069, LOC104094489, LOC104098371, LOC104101352, LOC104093987, LOC104105052, LOC104121708, LOC104112924, LOC104113911, LOC104101219, LOC104089942, TRNAK-CUU, LOC104109609, LOC104093134, LOC104091615, LOC104089286, LOC104086174, LOC104113924, LOC104119442,
LOC104086135, LOC104119441, LOC104087311, LOC104112971, LOC104090938, LOC104085014, LOC104114936, LOC104105959, LOC104085246, LOC104112910, LOC104118124, LOC104100754, LOC104112866, LOC104112580, LOC104099643, LOC104117528, LOC104086960, LOC104097175, LOC104085156, LOC104112309, LOC104084554, LOC104112413, LOC104117449, LOC104099993, LOC104089463,
LOC104088848, LOC104088163, LOC104119888, LOC104092346, LOC104090253, LOC104095107, LOC104116745, LOC104094286, LOC104086785, LOC104086122, LOC104104892, LOC104094852, LOC104085223, LOC104113459, LOC104110560, LOC104114701, LOC104118379, LOC104118148, LOC104106382, LOC104097201, LOC104094075, LOC104108389, LOC104112862, LOC104117221, LOC104106659,
TRNAQ-CUG, LOC104110365, LOC104091322, LOC104095665, LOC104115408, LOC104106733, TRNAG-GCC, LOC104090314, LOC104116046, LOC104104408, LOC104113913, LOC104115450, LOC104107901, LOC104091901, LOC104094826, LOC104113721, LOC104099086, LOC104097353, LOC104105360, LOC104111369, LOC104113307, LOC104115399, LOC104085971, LOC104095117, LOC104086870,
LOC104100567, LOC104117168, LOC104116144, LOC104117488, LOC104092895, LOC104097892, LOC104096391, LOC104090040, LOC104112253, LOC104090800, LOC104097530, LOC104115157, LOC104119833, LOC104085610, LOC104120445, LOC104112988, LOC104102146, LOC104118496, LOC104087730, LOC104095056, LOC104111868, LOC104090468, LOC104087094, LOC104114247, LOC104114339,
LOC104111579, LOC104120001, LOC104098824, LOC104118263, LOC104099042, LOC104114068, LOC104091952, LOC104109798, LOC104114079, LOC104089869, LOC104091225, LOC104097585, LOC104121255, LOC104119523, LOC104095020, LOC104109342, LOC104116715, LOC104109138, LOC104102797, LOC104103555, LOC104114248, LOC104104735, LOC104115016, LOC104115878, LOC104115404,
LOC104116744, LOC104101781, LOC104087381, LOC104093728, LOC104086285, LOC104117393, LOC104119001, LOC104111410, LOC104097724, LOC104120450, LOC104114811, LOC104105641, LOC104110240, LOC104106388, LOC104101824, LOC104120490, LOC104118061, LOC104107672, LOC104102491, LOC104112204, LOC104114356, LOC104118600, LOC104103825, LOC104099715, LOC104091156,
LOC104085064, LOC104099874, LOC104096536, LOC104102578, LOC104092371, LOC104087134, LOC104113498, LOC104102443, psbJ, LOC104118352, LOC104090908, LOC104119665, LOC104090198, LOC104117312, LOC104102461, LOC104092003, LOC104097383, LOC104097263, LOC104089290, LOC104110848, LOC104103115, LOC104119793, LOC104089755, LOC104084589, LOC104095887,
LOC104089556, LOC104102569, LOC104119189, LOC104108963, LOC104100674, LOC104104496, LOC104109964, LOC104113125, LOC104103925, psbL, LOC104087119, LOC104093969, LOC104110211, LOC104116988, LOC104086038, LOC104096993, LOC104096198, LOC104108191, LOC104107433, LOC104097260, LOC104088201, LOC104108743, LOC104100933, LOC104090447, LOC104107151,
LOC104117218, LOC104117397, LOC104097390, LOC104100265, LOC104115379, LOC104094641, LOC104095632, LOC104117993, LOC104092064, LOC104103981, LOC104120028, LOC104091321, LOC104117667, LOC104104147, LOC104087041, LOC104104684, LOC104109105, LOC104109095, LOC104113541, LOC104116712, LOC104111796, LOC104086183, LOC104098016, LOC104109517, LOC104107130,
LOC104117548, LOC104120925, LOC104112716, LOC104089704, LOC104105195, LOC104113722, LOC104086175, LOC104099787, LOC104101544, LOC104095309, LOC104090568, LOC104096397, LOC104092939, LOC104112078, LOC104089716, TRNAM-CAU, LOC104119835, LOC104097719, LOC104099382, LOC104118787, LOC104121135, LOC104103105, LOC104111673, LOC104099408, LOC104120908,
LOC104104078, LOC104120634, LOC104102346, TRNAV-CAC, LOC104093464, LOC104098673, LOC104092619, LOC104088022, LOC104086862, LOC104111993, LOC104096406, LOC104094174, LOC104118781, LOC104121516, LOC104110291, LOC104086110, LOC104111431, LOC104114360, LOC104089522, LOC104119282, LOC104093658, LOC104100767, LOC104086330, LOC104088001, LOC104088554,
LOC104115804, LOC104105050, LOC104088601, LOC104118565, LOC104107808, LOC104118598, LOC104118178, LOC104085428, LOC104088021, LOC104093850, LOC104115137, LOC104105759, LOC104101801, LOC104088037, LOC104084781, LOC104112724, LOC104104465, LOC104098099, LOC104110881, LOC104119157, LOC104096175, LOC104108007, LOC104088249, LOC104098560, LOC104090940,
psbF, LOC104086359, LOC104091485, LOC104095973, LOC104116540, LOC104089859, LOC104087098, LOC104108230, LOC104088582, LOC104112246, LOC104095612, LOC104090067, LOC104097933, LOC104095325, LOC104105953, LOC104110452, LOC104092935, LOC104110760, LOC104090095, LOC104118703, LOC104093221, LOC104120405, LOC104117321, LOC104089715, LOC104113782,
LOC104117801, LOC104102633, LOC104106628, LOC104094384, LOC104092051, LOC104086089, LOC104100760, LOC104109788, LOC104096268, LOC104092657, LOC104088520, LOC104115514, LOC104098344, LOC104093526, LOC104107336, LOC104092316, LOC104098163, LOC104086138, LOC104107746, LOC104105188, LOC104115403, LOC104114471, LOC104115905, LOC104118543, LOC104118996,
LOC104089590, LOC104120659, LOC104110226, LOC104110245, LOC104102713, LOC104105611, LOC104114419, LOC104115490, LOC104094423, LOC104087921, LOC104095423, LOC104100186, LOC104101256, LOC104093358, LOC104116933, LOC104099678, LOC104108908, LOC104089017, LOC104104607, LOC104108403, LOC104091011, LOC104118625, LOC104093614, LOC104108789, LOC104102341,
LOC104093813, LOC104092354, LOC104107767, LOC104117412, LOC104089391, LOC104108124, LOC104086316, LOC104092324, LOC104120898, LOC104092056, LOC104090760, LOC104090491, LOC104108888, LOC104117260, LOC104087964, LOC104116136, LOC104089722, LOC104088628, LOC104084622, LOC104109669, LOC104108572, LOC104108774, LOC104117557, LOC104098410, LOC104112270,
LOC104099802, LOC104085598, LOC104085144, LOC104094626, LOC104085317, LOC104121512, LOC104118159, LOC104114510, TRNAF-GAA, LOC104110592, LOC104105541, LOC104088440, LOC104105755, LOC104095028, LOC104108873, LOC104104648, LOC104105444, LOC104090373, LOC104093062, LOC104095994, LOC104094999, LOC104099854, LOC104107764, LOC104098485, LOC104117037,
LOC104110528
